Thiamine biosynthesis in Methanothermococcus okinawensis IH1

Genome GCF_000179575.2 (Euryarchaeota); 6 of 11 orthologous groups present.

- ThiC, 4-amino-2-methyl-5-hydroxymethylpyrimidine (HMP) synthase ThiC (COG0422; EC 4.1.99.17): METOK_RS00445 (WP_013866273.1, 426 aa)
- ThiD, Hydroxymethylpyrimidine/phosphomethylpyrimidine kinase (COG0351; EC 2.7.1.49;EC 2.7.4.7): METOK_RS01640 (WP_048057999.1, 433 aa)
- ThiI, Adenylyl- and sulfurtransferase ThiI (COG0301; EC 2.8.1.4): METOK_RS02470 (WP_048058009.1, 416 aa)
- ThiH, 2-iminoacetate synthase ThiH (COG1060; EC 4.1.99.19): METOK_RS00990 (WP_013866380.1, 359 aa), METOK_RS06475 (WP_013867420.1, 396 aa)
- ThiL, Thiamine monophosphate kinase (COG0611; EC 2.7.4.16): METOK_RS08015 (WP_048058113.1, 319 aa)
- ThiR, Thiamin biosynthesis enzyme, contains thiamin monophosphate synthase domain (COG1992): METOK_RS01640 (WP_048057999.1, 433 aa)
Not found in this genome: ThiS (COG2104), ThiE (COG0352), ThiG (COG2022), ThiM (COG2145), ThiN (COG1564)
